MapMan bin: Multi-process regulation > phosphatidylinositol and inositol phosphate system > degradation > SAC phosphoinositide phosphatase activities > SAC-group-III phosphoinositide phosphatase
Species: Helianthus annuus
Database: MapMan bin assignment (PLAZA 5.0)
Identifier: 27.5.2.7.3
Parent bin: Multi-process regulation > phosphatidylinositol and inositol phosphate system > degradation > SAC phosphoinositide phosphatase activities

Genes assigned to this bin (2):
- HanXRQChr01g0023421
- HanXRQChr04g0109651
